Bacterial invasion of epithelial cells - Morus notabilis
KEGG pathway mnt05100
Organism: Morus notabilis (Eukaryotes > Plants > Eudicots > Mulberry family)
Derived from the reference map by orthology, which does not show that the pathway is active here.
Only part of this genome's gene assignments is listed here.
Class: Human Diseases > Infectious disease: bacterial

## Genes
21395839: dynamin-2A isoform X2 [K01528; EC 3.6.5.5]
21407720: rac-like GTP-binding protein ARAC3 [K04392]
21409295: rac-like GTP-binding protein RHO1 [K04392]
21390986: clathrin heavy chain 2 [K04646]
21404673: actin related protein 2/3 complex, subunit 5 [K05754]
21404287: actin related protein 2/3 complex, subunit 4 [K05755]
21401640: actin related protein 2/3 complex, subunit 3 [K05756]
112092182: actin related protein 2/3 complex, subunit 1A/1B [K05757]
21387247: actin-related protein 2/3 complex subunit 2B [K05758]
21393181: actin-related protein 2/3 complex subunit 2A [K05758]
21409748: integrin-linked protein kinase 1 [K06272; EC 2.7.11.1]
112091534: mitotic spindle assembly checkpoint protein MAD2B [K13728]
21394092: actin-related protein 2 [K17260]
21410251: actin-related protein 3 [K18584]
